# LOC104820848 targets (part 1 of 2)

Organism: Tarenaya hassleriana
Source: PlantRegMap
Method: promoter motif matches that lie in conserved elements or pass the FunTFBS conservation filter

Targets with a functional binding site (FunTFBS) (782):
LOC104798333, LOC104798341, LOC104798352, LOC104798361, LOC104798441, LOC104798474, LOC104798478, LOC104798490, LOC104798498, LOC104798503, LOC104798523, LOC104798533, LOC104798692, LOC104798693, LOC104798703, LOC104798767, LOC104798776, LOC104798790, LOC104798805, LOC104798857, LOC104798880, LOC104798897, LOC104798946, LOC104799007, LOC104799044,
LOC104799109, LOC104799131, LOC104799155, LOC104799166, LOC104799229, LOC104799236, LOC104799319, LOC104799331, LOC104799355, LOC104799411, LOC104799413, LOC104799465, LOC104799473, LOC104799554, LOC104799558, LOC104799571, LOC104799590, LOC104799601, LOC104799632, LOC104799725, LOC104799761, LOC104799820, LOC104799850, LOC104799908, LOC104799930,
LOC104799964, LOC104799980, LOC104800137, LOC104800144, LOC104800154, LOC104800183, LOC104800208, LOC104800320, LOC104800328, LOC104800366, LOC104800428, LOC104800477, LOC104800552, LOC104800556, LOC104800560, LOC104800562, LOC104800564, LOC104800578, LOC104800581, LOC104800615, LOC104800680, LOC104800719, LOC104800788, LOC104800824, LOC104800828,
LOC104800918, LOC104800962, LOC104800992, LOC104801001, LOC104801035, LOC104801048, LOC104801087, LOC104801095, LOC104801096, LOC104801106, LOC104801122, LOC104801203, LOC104801209, LOC104801374, LOC104801379, LOC104801388, LOC104801477, LOC104801480, LOC104801604, LOC104801701, LOC104801712, LOC104801762, LOC104801811, LOC104801842, LOC104801921,
LOC104802001, LOC104802023, LOC104802073, LOC104802074, LOC104802080, LOC104802089, LOC104802196, LOC104802231, LOC104802319, LOC104802351, LOC104802460, LOC104802475, LOC104802477, LOC104802533, LOC104802633, LOC104802704, LOC104802709, LOC104802793, LOC104802802, LOC104802843, LOC104802863, LOC104803033, LOC104803053, LOC104803055, LOC104803074,
LOC104803111, LOC104803121, LOC104803256, LOC104803286, LOC104803293, LOC104803305, LOC104803319, LOC104803402, LOC104803474, LOC104803485, LOC104803519, LOC104803529, LOC104803530, LOC104803580, LOC104803601, LOC104803648, LOC104803683, LOC104803725, LOC104803732, LOC104803736, LOC104803783, LOC104803794, LOC104803853, LOC104803923, LOC104803937,
LOC104803945, LOC104804017, LOC104804100, LOC104804107, LOC104804145, LOC104804234, LOC104804249, LOC104804263, LOC104804294, LOC104804322, LOC104804378, LOC104804404, LOC104804440, LOC104804463, LOC104804498, LOC104804571, LOC104804626, LOC104804689, LOC104804690, LOC104804813, LOC104804819, LOC104804892, LOC104805004, LOC104805078, LOC104805079,
LOC104805095, LOC104805098, LOC104805103, LOC104805125, LOC104805167, LOC104805177, LOC104805214, LOC104805332, LOC104805400, LOC104805472, LOC104805555, LOC104805594, LOC104805638, LOC104805658, LOC104805778, LOC104805802, LOC104806069, LOC104806124, LOC104806187, LOC104806219, LOC104806231, LOC104806248, LOC104806269, LOC104806386, LOC104806421,
LOC104806523, LOC104806526, LOC104806591, LOC104806602, LOC104806619, LOC104806759, LOC104806760, LOC104806773, LOC104806776, LOC104806821, LOC104806868, LOC104806909, LOC104806910, LOC104806915, LOC104807061, LOC104807066, LOC104807077, LOC104807211, LOC104807239, LOC104807297, LOC104807332, LOC104807333, LOC104807353, LOC104807355, LOC104807436,
LOC104807447, LOC104807459, LOC104807508, LOC104807532, LOC104807544, LOC104807555, LOC104807562, LOC104807577, LOC104807587, LOC104807594, LOC104807617, LOC104807640, LOC104807706, LOC104807771, LOC104807781, LOC104807810, LOC104807812, LOC104807829, LOC104807845, LOC104807869, LOC104807877, LOC104807898, LOC104807912, LOC104808056, LOC104808067,
LOC104808074, LOC104808139, LOC104808229, LOC104808232, LOC104808240, LOC104808250, LOC104808374, LOC104808456, LOC104808507, LOC104808526, LOC104808584, LOC104808619, LOC104808640, LOC104808656, LOC104808735, LOC104808785, LOC104808786, LOC104808799, LOC104808932, LOC104808968, LOC104809062, LOC104809082, LOC104809118, LOC104809139, LOC104809189,
LOC104809233, LOC104809250, LOC104809266, LOC104809280, LOC104809286, LOC104809367, LOC104809425, LOC104809459, LOC104809464, LOC104809606, LOC104809627, LOC104809656, LOC104809662, LOC104809726, LOC104809757, LOC104809794, LOC104809950, LOC104809957, LOC104809976, LOC104810007, LOC104810070, LOC104810076, LOC104810087, LOC104810145, LOC104810299,
LOC104810304, LOC104810358, LOC104810366, LOC104810368, LOC104810398, LOC104810450, LOC104810552, LOC104810619, LOC104810693, LOC104810707, LOC104810771, LOC104810783, LOC104810853, LOC104810898, LOC104810907, LOC104810911, LOC104810920, LOC104810934, LOC104811017, LOC104811065, LOC104811092, LOC104811186, LOC104811232, LOC104811371, LOC104811401,
LOC104811464, LOC104811466, LOC104811472, LOC104811491, LOC104811583, LOC104811609, LOC104811667, LOC104811686, LOC104811706, LOC104811716, LOC104811768, LOC104811778, LOC104811834, LOC104811855, LOC104811888, LOC104811889, LOC104811941, LOC104811988, LOC104811996, LOC104812001, LOC104812040, LOC104812063, LOC104812082, LOC104812100, LOC104812131,
LOC104812178, LOC104812179, LOC104812232, LOC104812250, LOC104812257, LOC104812283, LOC104812371, LOC104812374, LOC104812387, LOC104812392, LOC104812407, LOC104812440, LOC104812493, LOC104812557, LOC104812633, LOC104812777, LOC104812791, LOC104812796, LOC104812822, LOC104812854, LOC104812874, LOC104812926, LOC104812951, LOC104812966, LOC104812967,
LOC104812981, LOC104813022, LOC104813023, LOC104813034, LOC104813059, LOC104813133, LOC104813134, LOC104813248, LOC104813262, LOC104813300, LOC104813358, LOC104813443, LOC104813462, LOC104813463, LOC104813517, LOC104813520, LOC104813538, LOC104813554, LOC104813605, LOC104813710, LOC104813747, LOC104813773, LOC104813783, LOC104813791, LOC104813868,
LOC104813877, LOC104813884, LOC104813894, LOC104813969, LOC104813970, LOC104813971, LOC104813972, LOC104814031, LOC104814156, LOC104814166, LOC104814247, LOC104814250, LOC104814273, LOC104814280, LOC104814312, LOC104814428, LOC104814452, LOC104814543, LOC104814684, LOC104814700, LOC104814810, LOC104814814, LOC104814834, LOC104814864, LOC104814867,
LOC104814916, LOC104814929, LOC104814980, LOC104815010, LOC104815029, LOC104815068, LOC104815101, LOC104815108, LOC104815133, LOC104815146, LOC104815252, LOC104815263, LOC104815320, LOC104815325, LOC104815333, LOC104815340, LOC104815432, LOC104815475, LOC104815480, LOC104815490, LOC104815492, LOC104815512, LOC104815518, LOC104815556, LOC104815563,
LOC104815564, LOC104815571, LOC104815627, LOC104815643, LOC104815645, LOC104815658, LOC104815673, LOC104815692, LOC104815722, LOC104815768, LOC104815824, LOC104815865, LOC104815968, LOC104815981, LOC104816006, LOC104816017, LOC104816043, LOC104816065, LOC104816180, LOC104816202, LOC104816226, LOC104816298, LOC104816300, LOC104816303, LOC104816359,
LOC104816368, LOC104816376, LOC104816390, LOC104816391, LOC104816414, LOC104816419, LOC104816429, LOC104816447, LOC104816472, LOC104816492, LOC104816493, LOC104816507, LOC104816677, LOC104816692, LOC104816734, LOC104816735, LOC104816780, LOC104816820, LOC104816831, LOC104816840, LOC104816870, LOC104816884, LOC104817066, LOC104817093, LOC104817190,
LOC104817207, LOC104817208, LOC104817250, LOC104817291, LOC104817320, LOC104817348, LOC104817364, LOC104817407, LOC104817586, LOC104817587, LOC104817699, LOC104817733, LOC104817734, LOC104817766, LOC104817800, LOC104817812, LOC104817818, LOC104817831, LOC104817845, LOC104817855, LOC104817860, LOC104817899, LOC104817916, LOC104817925, LOC104817952,
LOC104817962, LOC104818009, LOC104818010, LOC104818023, LOC104818060, LOC104818069, LOC104818088, LOC104818124, LOC104818288, LOC104818299, LOC104818354, LOC104818361, LOC104818366, LOC104818383, LOC104818406, LOC104818417, LOC104818421, LOC104818434, LOC104818582, LOC104818633, LOC104818673, LOC104818680, LOC104818696, LOC104818709, LOC104818732,
LOC104818745, LOC104818783, LOC104818829, LOC104818833, LOC104818836, LOC104818837, LOC104818869, LOC104818870, LOC104819041, LOC104819060, LOC104819187, LOC104819222, LOC104819276, LOC104819358, LOC104819359, LOC104819425, LOC104819427, LOC104819428, LOC104819435, LOC104819516, LOC104819543, LOC104819548, LOC104819586, LOC104819590, LOC104819655,
LOC104819670, LOC104819678, LOC104819713, LOC104819783, LOC104819817, LOC104819940, LOC104819991, LOC104820000, LOC104820010, LOC104820037, LOC104820041, LOC104820058, LOC104820163, LOC104820167, LOC104820177, LOC104820407, LOC104820514, LOC104820517, LOC104820541, LOC104820543, LOC104820606, LOC104820609, LOC104820612, LOC104820636, LOC104820659,
LOC104820702, LOC104820796, LOC104820803, LOC104820835, LOC104820850, LOC104820852, LOC104820909, LOC104820995, LOC104821003, LOC104821039, LOC104821042, LOC104821131, LOC104821224, LOC104821242, LOC104821256, LOC104821274, LOC104821335, LOC104821368, LOC104821387, LOC104821398, LOC104821405, LOC104821417, LOC104821472, LOC104821500, LOC104821517,
LOC104821542, LOC104821544, LOC104821550, LOC104821578, LOC104821644, LOC104821645, LOC104821655, LOC104821750, LOC104821776, LOC104821782, LOC104821791, LOC104821819, LOC104821821, LOC104821852, LOC104821882, LOC104821884, LOC104821931, LOC104821970, LOC104821991, LOC104821995, LOC104822012, LOC104822023, LOC104822084, LOC104822106, LOC104822117,
LOC104822121, LOC104822244, LOC104822298, LOC104822340, LOC104822361, LOC104822365, LOC104822618, LOC104822628, LOC104822716, LOC104822777, LOC104822797, LOC104822813, LOC104822814, LOC104822893, LOC104822950, LOC104822967, LOC104823000, LOC104823033, LOC104823043, LOC104823125, LOC104823136, LOC104823165, LOC104823215, LOC104823293, LOC104823301,
LOC104823387, LOC104823411, LOC104823489, LOC104823495, LOC104823595, LOC104823627, LOC104823726, LOC104823990, LOC104824042, LOC104824100, LOC104824159, LOC104824160, LOC104824220, LOC104824223, LOC104824231, LOC104824269, LOC104824284, LOC104824379, LOC104824503, LOC104824594, LOC104824609, LOC104824613, LOC104824618, LOC104824636, LOC104824673,
LOC104824704, LOC104824730, LOC104824731, LOC104824747, LOC104824779, LOC104824863, LOC104824995, LOC104825022, LOC104825123, LOC104825144, LOC104825322, LOC104825364, LOC104825499, LOC104825504, LOC104825581, LOC104825635, LOC104825657, LOC104825670, LOC104825702, LOC104825713, LOC104825715, LOC104825758, LOC104825796, LOC104825824, LOC104825906,
LOC104825964, LOC104826072, LOC104826074, LOC104826167, LOC104826184, LOC104826190, LOC104826206, LOC104826219, LOC104826231, LOC104826232, LOC104826234, LOC104826236, LOC104826268, LOC104826281, LOC104826315, LOC104826401, LOC104826425, LOC104826445, LOC104826506, LOC104826514, LOC104826524, LOC104826528, LOC104826581, LOC104826651, LOC104826767,
LOC104826828, LOC104826847, LOC104826910, LOC104826919, LOC104826932, LOC104826937, LOC104827044, LOC104827045, LOC104827065, LOC104827111, LOC104827138, LOC104827157, LOC104827159, LOC104827182, LOC104827348, LOC104827378, LOC104827392, LOC104827403, LOC104827427, LOC104827504, LOC104827518, LOC104827554, LOC104827561, LOC104827562, LOC104827569,
LOC104827691, LOC104827714, TRNAD-GUC, TRNAE-CUC, TRNAH-GUG, TRNAP-CGG, TRNAT-CGU

Targets with a motif in a conserved element (1820):
LOC104804596 LOC104803375 LOC104808234 LOC104824811 LOC104812826 LOC104822838 LOC104810637 LOC104805888 LOC104806313 LOC104822660 LOC104817752 LOC104825206 LOC104800955 LOC104824214 LOC104808465 LOC104819959 LOC104807578 LOC104824621 LOC104824057 LOC104822578 LOC104826395 LOC104804459 LOC104822348 LOC104818948 LOC104811771
LOC104816042 LOC104802065 LOC104822895 LOC104821713 LOC104814830 LOC104815476 LOC104800485 LOC104822729 LOC104815921 LOC104825469 LOC104819821 LOC104817877 LOC104818820 LOC104816758 LOC104805391 LOC104823481 LOC104799787 LOC104822781 LOC104822830 LOC104813748 LOC104807782 LOC104819361 LOC104805100 LOC104811118 LOC104824906
LOC104827250 LOC104818630 LOC104824888 LOC104807745 LOC104825221 LOC104813595 LOC104804595 LOC104821608 LOC104823975 LOC104801595 LOC104827446 LOC104824699 LOC104822708 LOC104826547 LOC104820327 LOC104814878 LOC104823464 LOC104821668 LOC104806008 LOC104807062 LOC104800040 LOC104815769 LOC104798781 TRNAY-GUA LOC104814779
LOC104802691 LOC104801311 LOC104815048 LOC104808307 LOC104814500 LOC104817726 LOC104813918 LOC104811226 LOC104801179 LOC104822788 LOC104802026 LOC104801520 LOC104822647 LOC104827095 LOC104819260 LOC104814365 LOC104825901 LOC104798953 LOC104817477 LOC104826639 LOC104802888 LOC104823916 LOC104825651 LOC104807872 LOC104809080
LOC104811003 LOC104805587 LOC104821239 LOC104827722 LOC104825925 LOC104818392 LOC104799475 LOC104811550 LOC104822025 LOC104804753 LOC104804840 LOC104820094 LOC104824553 LOC104813451 LOC104804599 LOC104821850 LOC104799469 LOC104823695 TRNAS-AGA LOC104816371 LOC104816856 LOC104825686 LOC104799332 LOC104803126 LOC104826898
LOC104825211 LOC104826115 LOC104818565 LOC104825507 LOC104827505 LOC104804186 LOC104804264 LOC104818454 LOC104812020 LOC104812394 LOC104813586 LOC104822724 LOC104808894 LOC104808050 LOC104819000 LOC104823581 LOC104812615 LOC104825299 LOC104814630 LOC104816306 LOC104802030 LOC104821008 LOC104817041 LOC104803962 LOC104819849
LOC104816620 LOC104802727 LOC104800973 LOC104813003 LOC104816795 LOC104811314 LOC104827396 LOC104806979 LOC104810733 LOC104803583 LOC104825166 LOC104807065 LOC104819310 LOC104824363 LOC104799630 LOC104817934 LOC104814539 LOC104814865 LOC104803990 LOC104818133 LOC104817272 LOC104800072 LOC104822688 LOC104802776 LOC104804976
LOC104821643 LOC104807358 LOC104799735 LOC104802496 LOC104819447 LOC104801780 LOC104807859 LOC104822408 LOC104820216 LOC104810512 LOC104803207 LOC104809074 LOC104812042 LOC104806279 LOC104798472 LOC104804425 LOC104799885 LOC104818647 LOC104812261 LOC104807622 LOC104820526 LOC104813829 LOC104810072 LOC104822923 LOC104813926
LOC104825652 LOC104798900 LOC104803659 LOC104826372 LOC104825703 LOC104816442 LOC104818382 LOC104809504 LOC104803674 LOC104815408 LOC104810947 LOC104803426 LOC104809321 LOC104810438 LOC104819645 LOC104818119 LOC104801255 LOC104814393 LOC104821102 LOC104803320 LOC104815882 LOC104808826 LOC104826731 LOC104801814 LOC104823461
LOC104803511 LOC104809703 LOC104822629 LOC104821784 LOC104817387 LOC104827057 LOC104813331 LOC104807930 LOC104817372 LOC104807639 LOC104801563 LOC104810603 LOC104807267 LOC104812468 LOC104821848 LOC104816837 LOC104805718 LOC104799901 LOC104810423 LOC104798588 LOC104804314 LOC104818192 LOC104804033 LOC104804193 LOC104815698
LOC104800604 LOC104801319 LOC104818013 LOC104819404 LOC104826381 LOC104800199 LOC104819284 LOC104825169 LOC104817163 LOC104820055 LOC104825075 LOC104798444 LOC104801238 LOC104805763 LOC104811486 LOC104803274 LOC104818073 LOC104818211 LOC104801070 LOC104806675 LOC104822455 LOC104807765 LOC104801038 LOC104805492 LOC104809420
LOC104801409 LOC104801392 LOC104826475 LOC104799889 LOC104818861 LOC104814308 LOC104806978 LOC104818587 LOC104826350 LOC104815666 LOC104827166 LOC104818180 LOC104818373 LOC104824141 LOC104825927 LOC104810789 LOC104807251 LOC104801435 LOC104800943 LOC104807592 LOC104823948 LOC104800085 LOC104815662 LOC104803152 LOC104804319
LOC104802689 LOC104824646 LOC104818140 LOC104811760 LOC104808018 LOC104802943 LOC104818114 LOC104825222 LOC104808915 LOC104822366 LOC104811012 LOC104816453 LOC104817695 LOC104810577 LOC104808587 LOC104798970 LOC104821825 LOC104801601 LOC104809012 LOC104824769 LOC104813309 LOC104804615 LOC104820324 LOC104818939 LOC104807292
LOC104820152 LOC104826745 LOC104800379 LOC104822460 LOC104815812 LOC104806369 LOC104825898 LOC104813873 LOC104821670 LOC104820075 LOC104812021 LOC104825068 LOC104814974 LOC104807887 LOC104817753 LOC104826743 LOC104808858 LOC104813596 LOC104823453 LOC104825980 LOC104813329 LOC104803539 LOC104798394 LOC104808131 LOC104799153
LOC104826258 LOC104814829 LOC104817771 LOC104802669 LOC104823884 LOC104800191 LOC104803662 LOC104802248 LOC104800817 LOC104814613 LOC104805203 LOC104811592 LOC104809385 LOC104803883 LOC104811846 LOC104803747 LOC104807374 LOC104800378 LOC104800820 LOC104820132 LOC104812641 LOC104801599 LOC104807483 LOC104825861 LOC104805283
LOC104826876 LOC104825289 LOC104826379 LOC104827012 LOC104809195 LOC104811400 LOC104822022 LOC104809104 LOC104810845 LOC104799191 LOC104812980 LOC104827311 LOC104815737 LOC104811648 LOC104809975 LOC104799228 LOC104806453 LOC104826471 LOC104800972 LOC104810231 LOC104817664 LOC104824274 LOC104824816 LOC104814418 LOC104812888
LOC104816607 LOC104800456 LOC104822683 LOC104803801 LOC104808527 LOC104818711 LOC104809935 LOC104818859 LOC104804747 LOC104805260 LOC104810096 LOC104817370 LOC104801547 LOC104799205 LOC104816774 LOC104804526 LOC104820841 LOC104805862 LOC104806449 LOC104807197 TRNAT-UGU LOC104804799 LOC104803626 LOC104820989 LOC104798342
LOC104799187 LOC104808970 LOC104817448 LOC104814702 LOC104818413 LOC104812517 LOC104813821 LOC104819799 LOC104818911 LOC104812305 LOC104823911 LOC104805771 LOC104816599 LOC104817653 LOC104826754 LOC104809199 LOC104822308 LOC104826465 LOC104803100 LOC104814162 LOC104803325 LOC104800446 LOC104824155 LOC104814363 LOC104801363
LOC104816703 LOC104809960 LOC104809087 LOC104824814 LOC104806320 LOC104809089 LOC104800816 LOC104821454 LOC104817225 LOC104799763 LOC104799121 LOC104822516 LOC104800681 LOC104817706 TRNAI-AAU LOC104825916 LOC104817719 LOC104801994 LOC104798747 LOC104798502 LOC104827472 LOC104802352 LOC104806970 LOC104809005 LOC104806836
LOC104801320 LOC104819347 LOC104810031 LOC104824395 LOC104801789 LOC104798384 LOC104817681 LOC104812596 LOC104802678 LOC104799479 LOC104825517 LOC104823747 TRNAM-CAU LOC104827646 LOC104802408 LOC104821252 LOC104812758 LOC104820211 LOC104814726 LOC104808676 LOC104824838 LOC104821838 LOC104811168 LOC104810913 LOC104821878

Product: AP2-like ethylene-responsive transcription factor BBM2
